Organism: Daucus carota
Source: MapMan bin assignment (PLAZA 5.0)

SNAP25-group component (3):
DCAR_016592, DCAR_026016, DCAR_030348

MapMan bin: Vesicle trafficking > post-Golgi trafficking > target membrane fusion > membrane fusion complexes > Qbc-type SNARE components
Identifier: 22.3.5.1.3
Parent bin: Vesicle trafficking > post-Golgi trafficking > target membrane fusion > membrane fusion complexes
Child terms with annotated genes: Vesicle trafficking > post-Golgi trafficking > target membrane fusion > membrane fusion complexes > Qbc-type SNARE components > SNAP25-group component (3)
